Arginine biosynthesis - Streptomyces argyrophylli
KEGG pathway sarg00220
Organism: Streptomyces argyrophylli (Prokaryotes > Bacteria > Actinomycetota > Streptomyces)
The steps and any description are KEGG's general ones. This genome's genes are matched to them by orthology.
Class: Metabolism > Amino acid metabolism

Ornithine-ammonia cycle (module M00978, complete in this genome)
1) Ammonia => L-Glutamine. ATP + L-Glutamate + Ammonia <=> ADP + Orthophosphate + L-Glutamine (R00253, EC 6.3.1.2). Catalysed by glutamine synthetase: HKX69_04345, glnA (HKX69_24705), HKX69_24855, glnA (HKX69_24915), HKX69_28120.
2) L-Glutamine => Carbamoyl phosphate. 2 ATP + L-Glutamine + HCO3- + H2O <=> 2 ADP + Orthophosphate + L-Glutamate + Carbamoyl phosphate (R00575, EC 6.3.5.5). Catalysed by carbamoyl-phosphate synthase large subunit: carB (HKX69_28845); carbamoyl-phosphate synthase small subunit: carA (HKX69_28840).
3) Carbamoyl phosphate => L-Citrulline. Carbamoyl phosphate + L-Ornithine <=> Orthophosphate + L-Citrulline (R01398, EC 2.1.3.3). Catalysed by ornithine carbamoyltransferase: argF (HKX69_07870).
4) L-Citrulline => N-(L-Arginino)succinate. ATP + L-Citrulline + L-Aspartate <=> AMP + Diphosphate + N-(L-Arginino)succinate (R01954, EC 6.3.4.5). Catalysed by argininosuccinate synthase: HKX69_28380.
5) N-(L-Arginino)succinate => L-Arginine. N-(L-Arginino)succinate <=> Fumarate + L-Arginine (R01086, EC 4.3.2.1). Catalysed by argininosuccinate lyase: argH (HKX69_28385).
6) L-Arginine => CO2 + Ammonia. L-Arginine + 2 H2O <=> L-Ornithine + CO2 + 2 Ammonia (R13308, EC 3.5.3.27). Catalysed by arginine dihydrolase: HKX69_08150, HKX69_30235.

Ornithine biosynthesis, glutamate => ornithine (module M00028, complete in this genome)
1) L-Glutamate => N-Acetyl-L-glutamate. Acetyl-CoA + L-Glutamate <=> CoA + N-Acetyl-L-glutamate (R00259, EC 2.3.1.1). Catalysed by amino-acid N-acetyltransferase: HKX69_15235; glutamate N-acetyltransferase / amino-acid N-acetyltransferase: argJ (HKX69_28300).
2) N-Acetyl-L-glutamate => N-Acetyl-L-glutamate 5-phosphate. ATP + N-Acetyl-L-glutamate <=> ADP + N-Acetyl-L-glutamate 5-phosphate (R02649, EC 2.7.2.8). Catalysed by acetylglutamate kinase: argB (HKX69_28305).
3) N-Acetyl-L-glutamate 5-phosphate => N-Acetyl-L-glutamate 5-semialdehyde. N-Acetyl-L-glutamate 5-semialdehyde + Orthophosphate + NADP+ <=> N-Acetyl-L-glutamate 5-phosphate + NADPH + H+ (R03443, EC 1.2.1.38). Catalysed by N-acetyl-gamma-glutamyl-phosphate reductase: HKX69_28295.
4) N-Acetyl-L-glutamate 5-semialdehyde => N-Acetylornithine. N-Acetylornithine + 2-Oxoglutarate <=> N-Acetyl-L-glutamate 5-semialdehyde + L-Glutamate (R02283, EC 2.6.1.11). Catalysed by acetylornithine/N-succinyldiaminopimelate aminotransferase: HKX69_28310.
5) N-Acetylornithine <=> L-Ornithine. N-Acetylornithine + L-Glutamate <=> L-Ornithine + N-Acetyl-L-glutamate (R02282, EC 2.3.1.35). Catalysed by glutamate N-acetyltransferase / amino-acid N-acetyltransferase: argJ.

Further reactions
- L-Glutamate <=> Ammonia. L-Glutamate + NAD+ + H2O <=> 2-Oxoglutarate + Ammonia + NADH + H+ (R00243, EC 1.4.1.2, 1.4.1.3). Catalysed by glutamate dehydrogenase (NAD(P)+): HKX69_04450; glutamate dehydrogenase: HKX69_20895.
- L-Glutamate <=> Ammonia. L-Glutamate + NADP+ + H2O <=> 2-Oxoglutarate + Ammonia + NADPH + H+ (R00248, EC 1.4.1.3). Catalysed by glutamate dehydrogenase (NAD(P)+): HKX69_04450.
- L-Arginine <=> L-Citrulline. L-Arginine + H2O <=> L-Citrulline + Ammonia (R00552, EC 3.5.3.6). Catalysed by arginine deiminase: HKX69_07875.
- L-Glutamine => Ammonia. L-Glutamine + H2O <=> L-Glutamate + Ammonia (R00256, EC 3.5.1.2, 6.3.5.5). Catalysed by glutaminase: HKX69_31520; carbamoyl-phosphate synthase large subunit: carB; carbamoyl-phosphate synthase small subunit: carA; phosphoribosylformylglycinamidine synthase subunit PurQ / glutaminase: purQ (HKX69_18180).
- Urea <=> Urea-1-carboxylate. ATP + Urea + HCO3- <=> ADP + Orthophosphate + Urea-1-carboxylate (R00774, EC 6.3.4.6). Catalysed by urea/guanidine carboxylase: uca (HKX69_00100).
- Urea-1-carboxylate => CO2. Urea-1-carboxylate + H2O <=> 2 CO2 + 2 Ammonia (R00005, EC 3.5.1.54). Catalysed by allophanate hydrolase: HKX69_00105.
- Urea => Ammonia + HCO3-. Urea + 2 H2O <=> HCO3- + 2 Ammonia (R13420, EC 3.5.1.5). Catalysed by urease subunit alpha: HKX69_10050, HKX69_30180; urease subunit beta: HKX69_30175; urease subunit gamma: HKX69_30170; urease subunit gamma/beta: ureA (HKX69_10055).
- 2-Oxoglutarate => L-Glutamate. L-Alanine + 2-Oxoglutarate <=> Pyruvate + L-Glutamate (R00258, EC 2.6.1.2). Catalysed by alanine-synthesizing transaminase: HKX69_06735, HKX69_12600.
- 2-Oxoglutarate => L-Glutamate. L-Aspartate + 2-Oxoglutarate <=> Oxaloacetate + L-Glutamate (R00355, EC 2.6.1.1). Catalysed by aspartate aminotransferase: HKX69_14165.

Compounds on the reference map, across all species
CO2; Ammonia; L-Glutamate; 2-Oxoglutarate; L-Aspartate; L-Arginine; L-Glutamine; L-Ornithine; Urea; Fumarate; Carbamoyl phosphate; L-Citrulline; N-Acetylornithine; N-Acetyl-L-glutamate; Urea-1-carboxylate; N-Acetyl-L-glutamate 5-semialdehyde; N-(L-Arginino)succinate; N-Acetyl-L-glutamate 5-phosphate; N-Acetyl-L-citrulline; LysW-L-glutamate; LysW-L-glutamyl 5-phosphate; LysW-L-glutamate 5-semialdehyde; LysW-L-ornithine

Modules complete in this genome
- Ornithine biosynthesis, glutamate => ornithine (M00028)
- Arginine biosynthesis, ornithine => arginine (M00844)
- Ornithine-ammonia cycle (M00978)

Related pathways
- Citrate cycle (TCA cycle); Pyrimidine metabolism; Alanine, aspartate and glutamate metabolism; Arginine and proline metabolism; D-Amino acid metabolism; Nitrogen metabolism
